LOC107777142 targets (part 8 of 11)
Nicotiana tabacum, PlantRegMap

Genes with the motif in their promoter, continued:
LOC107806834, LOC107806836, LOC107806837, LOC107806850, LOC107806852, LOC107806859, LOC107806861, LOC107806864, LOC107806868, LOC107806890, LOC107806893, LOC107806894, LOC107806898, LOC107806900, LOC107806901, LOC107806904, LOC107806905, LOC107806912, LOC107806919, LOC107806926, LOC107806931, LOC107806934, LOC107806936, LOC107806937, LOC107806938,
LOC107806955, LOC107806956, LOC107806958, LOC107806960, LOC107806961, LOC107806964, LOC107806971, LOC107806975, LOC107806980, LOC107806983, LOC107806984, LOC107806987, LOC107806991, LOC107806997, LOC107807002, LOC107807003, LOC107807005, LOC107807013, LOC107807016, LOC107807019, LOC107807020, LOC107807025, LOC107807032, LOC107807036, LOC107807038,
LOC107807039, LOC107807040, LOC107807042, LOC107807044, LOC107807047, LOC107807048, LOC107807060, LOC107807062, LOC107807065, LOC107807068, LOC107807070, LOC107807073, LOC107807074, LOC107807076, LOC107807082, LOC107807083, LOC107807084, LOC107807090, LOC107807092, LOC107807097, LOC107807108, LOC107807110, LOC107807112, LOC107807117, LOC107807124,
LOC107807128, LOC107807129, LOC107807130, LOC107807132, LOC107807136, LOC107807137, LOC107807140, LOC107807143, LOC107807152, LOC107807154, LOC107807158, LOC107807159, LOC107807162, LOC107807167, LOC107807169, LOC107807170, LOC107807171, LOC107807172, LOC107807175, LOC107807177, LOC107807186, LOC107807188, LOC107807190, LOC107807194, LOC107807202,
LOC107807216, LOC107807220, LOC107807221, LOC107807227, LOC107807236, LOC107807241, LOC107807243, LOC107807252, LOC107807257, LOC107807260, LOC107807261, LOC107807262, LOC107807263, LOC107807265, LOC107807266, LOC107807267, LOC107807270, LOC107807271, LOC107807281, LOC107807283, LOC107807284, LOC107807289, LOC107807292, LOC107807294, LOC107807295,
LOC107807297, LOC107807298, LOC107807299, LOC107807300, LOC107807302, LOC107807305, LOC107807306, LOC107807310, LOC107807311, LOC107807313, LOC107807315, LOC107807317, LOC107807319, LOC107807322, LOC107807326, LOC107807335, LOC107807341, LOC107807347, LOC107807349, LOC107807362, LOC107807364, LOC107807366, LOC107807367, LOC107807370, LOC107807373,
LOC107807379, LOC107807382, LOC107807386, LOC107807392, LOC107807395, LOC107807396, LOC107807398, LOC107807401, LOC107807405, LOC107807409, LOC107807410, LOC107807412, LOC107807414, LOC107807416, LOC107807419, LOC107807420, LOC107807423, LOC107807425, LOC107807427, LOC107807428, LOC107807433, LOC107807437, LOC107807438, LOC107807447, LOC107807450,
LOC107807451, LOC107807457, LOC107807464, LOC107807471, LOC107807474, LOC107807476, LOC107807486, LOC107807493, LOC107807499, LOC107807502, LOC107807503, LOC107807506, LOC107807509, LOC107807510, LOC107807511, LOC107807512, LOC107807514, LOC107807516, LOC107807517, LOC107807518, LOC107807519, LOC107807520, LOC107807521, LOC107807523, LOC107807525,
LOC107807526, LOC107807527, LOC107807530, LOC107807531, LOC107807534, LOC107807537, LOC107807538, LOC107807540, LOC107807552, LOC107807553, LOC107807554, LOC107807562, LOC107807564, LOC107807568, LOC107807582, LOC107807584, LOC107807586, LOC107807587, LOC107807590, LOC107807592, LOC107807602, LOC107807603, LOC107807609, LOC107807612, LOC107807614,
LOC107807619, LOC107807623, LOC107807625, LOC107807633, LOC107807639, LOC107807651, LOC107807653, LOC107807654, LOC107807657, LOC107807661, LOC107807665, LOC107807666, LOC107807668, LOC107807671, LOC107807675, LOC107807676, LOC107807680, LOC107807691, LOC107807693, LOC107807694, LOC107807697, LOC107807699, LOC107807707, LOC107807708, LOC107807710,
LOC107807714, LOC107807715, LOC107807717, LOC107807718, LOC107807724, LOC107807727, LOC107807728, LOC107807729, LOC107807731, LOC107807735, LOC107807736, LOC107807739, LOC107807740, LOC107807743, LOC107807748, LOC107807753, LOC107807754, LOC107807757, LOC107807758, LOC107807760, LOC107807764, LOC107807766, LOC107807769, LOC107807780, LOC107807784,
LOC107807788, LOC107807792, LOC107807793, LOC107807795, LOC107807797, LOC107807800, LOC107807801, LOC107807802, LOC107807808, LOC107807812, LOC107807831, LOC107807833, LOC107807834, LOC107807837, LOC107807838, LOC107807839, LOC107807851, LOC107807858, LOC107807861, LOC107807864, LOC107807871, LOC107807874, LOC107807878, LOC107807886, LOC107807889,
LOC107807890, LOC107807891, LOC107807892, LOC107807893, LOC107807896, LOC107807897, LOC107807908, LOC107807911, LOC107807913, LOC107807914, LOC107807915, LOC107807918, LOC107807923, LOC107807933, LOC107807937, LOC107807944, LOC107807949, LOC107807950, LOC107807951, LOC107807954, LOC107807963, LOC107807966, LOC107807973, LOC107807974, LOC107807978,
LOC107807979, LOC107807982, LOC107807983, LOC107807988, LOC107807990, LOC107807992, LOC107807993, LOC107807995, LOC107807997, LOC107807999, LOC107808001, LOC107808006, LOC107808010, LOC107808014, LOC107808015, LOC107808021, LOC107808022, LOC107808025, LOC107808026, LOC107808027, LOC107808028, LOC107808030, LOC107808042, LOC107808050, LOC107808051,
LOC107808054, LOC107808058, LOC107808063, LOC107808064, LOC107808069, LOC107808071, LOC107808075, LOC107808080, LOC107808082, LOC107808086, LOC107808089, LOC107808092, LOC107808095, LOC107808096, LOC107808100, LOC107808111, LOC107808118, LOC107808122, LOC107808132, LOC107808133, LOC107808135, LOC107808141, LOC107808148, LOC107808151, LOC107808155,
LOC107808157, LOC107808160, LOC107808161, LOC107808165, LOC107808171, LOC107808172, LOC107808176, LOC107808178, LOC107808179, LOC107808182, LOC107808186, LOC107808187, LOC107808188, LOC107808194, LOC107808199, LOC107808200, LOC107808202, LOC107808206, LOC107808216, LOC107808218, LOC107808225, LOC107808228, LOC107808233, LOC107808234, LOC107808240,
LOC107808242, LOC107808244, LOC107808245, LOC107808246, LOC107808248, LOC107808249, LOC107808250, LOC107808251, LOC107808252, LOC107808255, LOC107808256, LOC107808258, LOC107808260, LOC107808263, LOC107808265, LOC107808267, LOC107808271, LOC107808272, LOC107808273, LOC107808283, LOC107808286, LOC107808289, LOC107808290, LOC107808292, LOC107808294,
LOC107808296, LOC107808297, LOC107808298, LOC107808300, LOC107808301, LOC107808305, LOC107808308, LOC107808313, LOC107808314, LOC107808318, LOC107808319, LOC107808321, LOC107808322, LOC107808327, LOC107808328, LOC107808335, LOC107808336, LOC107808337, LOC107808341, LOC107808345, LOC107808347, LOC107808352, LOC107808355, LOC107808356, LOC107808363,
LOC107808375, LOC107808380, LOC107808382, LOC107808386, LOC107808390, LOC107808393, LOC107808395, LOC107808403, LOC107808408, LOC107808411, LOC107808413, LOC107808416, LOC107808421, LOC107808422, LOC107808428, LOC107808430, LOC107808437, LOC107808438, LOC107808443, LOC107808447, LOC107808451, LOC107808452, LOC107808453, LOC107808454, LOC107808457,
LOC107808458, LOC107808460, LOC107808463, LOC107808465, LOC107808467, LOC107808469, LOC107808472, LOC107808478, LOC107808480, LOC107808484, LOC107808491, LOC107808492, LOC107808498, LOC107808507, LOC107808508, LOC107808513, LOC107808520, LOC107808533, LOC107808539, LOC107808542, LOC107808545, LOC107808546, LOC107808548, LOC107808549, LOC107808554,
LOC107808555, LOC107808557, LOC107808558, LOC107808559, LOC107808560, LOC107808561, LOC107808564, LOC107808566, LOC107808576, LOC107808577, LOC107808583, LOC107808584, LOC107808592, LOC107808597, LOC107808600, LOC107808601, LOC107808603, LOC107808613, LOC107808618, LOC107808619, LOC107808621, LOC107808622, LOC107808630, LOC107808631, LOC107808636,
LOC107808637, LOC107808639, LOC107808640, LOC107808641, LOC107808647, LOC107808650, LOC107808654, LOC107808656, LOC107808657, LOC107808660, LOC107808665, LOC107808668, LOC107808669, LOC107808671, LOC107808673, LOC107808686, LOC107808689, LOC107808691, LOC107808696, LOC107808697, LOC107808703, LOC107808707, LOC107808709, LOC107808713, LOC107808717,
LOC107808718, LOC107808725, LOC107808726, LOC107808727, LOC107808728, LOC107808730, LOC107808731, LOC107808732, LOC107808736, LOC107808737, LOC107808741, LOC107808744, LOC107808746, LOC107808752, LOC107808753, LOC107808755, LOC107808757, LOC107808762, LOC107808764, LOC107808765, LOC107808766, LOC107808780, LOC107808783, LOC107808785, LOC107808789,
LOC107808790, LOC107808795, LOC107808796, LOC107808807, LOC107808811, LOC107808816, LOC107808833, LOC107808834, LOC107808838, LOC107808839, LOC107808841, LOC107808846, LOC107808853, LOC107808860, LOC107808865, LOC107808872, LOC107808877, LOC107808878, LOC107808883, LOC107808887, LOC107808892, LOC107808894, LOC107808904, LOC107808905, LOC107808909,
LOC107808910, LOC107808911, LOC107808916, LOC107808920, LOC107808925, LOC107808927, LOC107808928, LOC107808929, LOC107808931, LOC107808935, LOC107808939, LOC107808945, LOC107808947, LOC107808948, LOC107808954, LOC107808955, LOC107808956, LOC107808957, LOC107808959, LOC107808961, LOC107808962, LOC107808967, LOC107808968, LOC107808969, LOC107808973,
LOC107808977, LOC107808981, LOC107808984, LOC107808985, LOC107808987, LOC107808988, LOC107808989, LOC107808992, LOC107808993, LOC107808998, LOC107808999, LOC107809003, LOC107809004, LOC107809006, LOC107809007, LOC107809015, LOC107809018, LOC107809029, LOC107809031, LOC107809033, LOC107809034, LOC107809039, LOC107809040, LOC107809048, LOC107809050,
LOC107809056, LOC107809059, LOC107809062, LOC107809063, LOC107809064, LOC107809074, LOC107809077, LOC107809081, LOC107809086, LOC107809091, LOC107809095, LOC107809096, LOC107809098, LOC107809099, LOC107809101, LOC107809108, LOC107809109, LOC107809110, LOC107809115, LOC107809118, LOC107809120, LOC107809121, LOC107809122, LOC107809123, LOC107809126,
LOC107809127, LOC107809134, LOC107809135, LOC107809137, LOC107809138, LOC107809140, LOC107809146, LOC107809150, LOC107809152, LOC107809157, LOC107809160, LOC107809167, LOC107809168, LOC107809169, LOC107809170, LOC107809174, LOC107809176, LOC107809177, LOC107809178, LOC107809179, LOC107809180, LOC107809181, LOC107809184, LOC107809186, LOC107809188,
LOC107809191, LOC107809193, LOC107809197, LOC107809200, LOC107809201, LOC107809208, LOC107809211, LOC107809213, LOC107809214, LOC107809225, LOC107809226, LOC107809229, LOC107809241, LOC107809242, LOC107809248, LOC107809249, LOC107809253, LOC107809262, LOC107809264, LOC107809265, LOC107809267, LOC107809278, LOC107809282, LOC107809287, LOC107809288,
LOC107809292, LOC107809295, LOC107809297, LOC107809298, LOC107809301, LOC107809306, LOC107809307, LOC107809322, LOC107809323, LOC107809325, LOC107809326, LOC107809328, LOC107809335, LOC107809337, LOC107809338, LOC107809340, LOC107809341, LOC107809353, LOC107809356, LOC107809359, LOC107809360, LOC107809362, LOC107809364, LOC107809366, LOC107809373,
LOC107809374, LOC107809382, LOC107809387, LOC107809390, LOC107809391, LOC107809392, LOC107809394, LOC107809396, LOC107809397, LOC107809401, LOC107809404, LOC107809414, LOC107809416, LOC107809423, LOC107809429, LOC107809430, LOC107809436, LOC107809437, LOC107809442, LOC107809445, LOC107809446, LOC107809447, LOC107809451, LOC107809452, LOC107809454,
LOC107809457, LOC107809458, LOC107809483, LOC107809485, LOC107809487, LOC107809489, LOC107809493, LOC107809494, LOC107809496, LOC107809497, LOC107809499, LOC107809501, LOC107809502, LOC107809506, LOC107809508, LOC107809514, LOC107809519, LOC107809520, LOC107809530, LOC107809533, LOC107809534, LOC107809536, LOC107809538, LOC107809539, LOC107809541,
LOC107809542, LOC107809552, LOC107809553, LOC107809561, LOC107809564, LOC107809566, LOC107809574, LOC107809578, LOC107809582, LOC107809586, LOC107809591, LOC107809592, LOC107809594, LOC107809596, LOC107809604, LOC107809605, LOC107809606, LOC107809609, LOC107809612, LOC107809617, LOC107809619, LOC107809625, LOC107809630, LOC107809639, LOC107809640,
LOC107809641, LOC107809642, LOC107809643, LOC107809659, LOC107809660, LOC107809661, LOC107809678, LOC107809680, LOC107809688, LOC107809696, LOC107809697, LOC107809698, LOC107809706, LOC107809713, LOC107809716, LOC107809717, LOC107809718, LOC107809723, LOC107809724, LOC107809735, LOC107809737, LOC107809738, LOC107809744, LOC107809747, LOC107809751,
LOC107809752, LOC107809754, LOC107809757, LOC107809763, LOC107809765, LOC107809770, LOC107809773, LOC107809782, LOC107809783, LOC107809784, LOC107809788, LOC107809797, LOC107809802, LOC107809803, LOC107809807, LOC107809809, LOC107809811, LOC107809812, LOC107809813, LOC107809819, LOC107809822, LOC107809827, LOC107809828, LOC107809829, LOC107809838,
LOC107809842, LOC107809847, LOC107809856, LOC107809859, LOC107809860, LOC107809861, LOC107809862, LOC107809866, LOC107809867, LOC107809872, LOC107809874, LOC107809875, LOC107809881, LOC107809884, LOC107809887, LOC107809889, LOC107809897, LOC107809914, LOC107809918, LOC107809925, LOC107809926, LOC107809932, LOC107809934, LOC107809939, LOC107809940,
LOC107809948, LOC107809955, LOC107809961, LOC107809963, LOC107809968, LOC107809974, LOC107809975, LOC107809976, LOC107809977, LOC107809980, LOC107809984, LOC107809987, LOC107809991, LOC107809994, LOC107809996, LOC107809997, LOC107810002, LOC107810003, LOC107810005, LOC107810008, LOC107810011, LOC107810014, LOC107810015, LOC107810023, LOC107810024,
LOC107810025, LOC107810034, LOC107810035, LOC107810039, LOC107810041, LOC107810042, LOC107810043, LOC107810044, LOC107810047, LOC107810050, LOC107810053, LOC107810056, LOC107810059, LOC107810061, LOC107810068, LOC107810082, LOC107810083, LOC107810088, LOC107810094, LOC107810111, LOC107810115, LOC107810116, LOC107810119, LOC107810120, LOC107810123,
LOC107810132, LOC107810133, LOC107810138, LOC107810139, LOC107810140, LOC107810142, LOC107810143, LOC107810146, LOC107810147, LOC107810155, LOC107810160, LOC107810168, LOC107810169, LOC107810170, LOC107810173, LOC107810174, LOC107810175, LOC107810178, LOC107810182, LOC107810189, LOC107810191, LOC107810202, LOC107810203, LOC107810204, LOC107810205,
LOC107810206, LOC107810208, LOC107810212, LOC107810219, LOC107810223, LOC107810227, LOC107810239, LOC107810240, LOC107810256, LOC107810266, LOC107810272, LOC107810278, LOC107810283, LOC107810285, LOC107810290, LOC107810298, LOC107810300, LOC107810310, LOC107810326, LOC107810329, LOC107810330, LOC107810333, LOC107810336, LOC107810338, LOC107810359,
LOC107810361, LOC107810375, LOC107810379, LOC107810381, LOC107810382, LOC107810384, LOC107810385, LOC107810387, LOC107810393, LOC107810394, LOC107810399, LOC107810401, LOC107810402, LOC107810408, LOC107810414, LOC107810418, LOC107810427, LOC107810431, LOC107810439, LOC107810448, LOC107810449, LOC107810450, LOC107810455, LOC107810458, LOC107810461,
LOC107810463, LOC107810464, LOC107810471, LOC107810476, LOC107810480, LOC107810484, LOC107810485, LOC107810494, LOC107810497, LOC107810500, LOC107810503, LOC107810504, LOC107810507, LOC107810514, LOC107810517, LOC107810521, LOC107810524, LOC107810527, LOC107810531, LOC107810536, LOC107810540, LOC107810545, LOC107810546, LOC107810550, LOC107810552,
LOC107810556, LOC107810557, LOC107810566, LOC107810571, LOC107810587, LOC107810589, LOC107810590, LOC107810600, LOC107810604, LOC107810608, LOC107810609, LOC107810614, LOC107810616, LOC107810618, LOC107810634, LOC107810635, LOC107810640, LOC107810642, LOC107810646, LOC107810647, LOC107810648, LOC107810650, LOC107810651, LOC107810654, LOC107810660,
LOC107810661, LOC107810663, LOC107810664, LOC107810667, LOC107810671, LOC107810672, LOC107810674, LOC107810684, LOC107810692, LOC107810696, LOC107810697, LOC107810704, LOC107810706, LOC107810712, LOC107810715, LOC107810717, LOC107810718, LOC107810725, LOC107810727, LOC107810730, LOC107810735, LOC107810737, LOC107810739, LOC107810742, LOC107810746,
LOC107810747, LOC107810750, LOC107810758, LOC107810767, LOC107810770, LOC107810778, LOC107810782, LOC107810786, LOC107810795, LOC107810797, LOC107810798, LOC107810805, LOC107810808, LOC107810817, LOC107810823, LOC107810824, LOC107810833, LOC107810857, LOC107810859, LOC107810862, LOC107810867, LOC107810873, LOC107810878, LOC107810882, LOC107810885,
LOC107810886, LOC107810887, LOC107810896, LOC107810899, LOC107810900, LOC107810901, LOC107810906, LOC107810910, LOC107810911, LOC107810913, LOC107810933, LOC107810937, LOC107810941, LOC107810950, LOC107810954, LOC107810959, LOC107810969, LOC107810973, LOC107810975, LOC107810982, LOC107810986, LOC107810992, LOC107810993, LOC107810997, LOC107811003,
LOC107811004, LOC107811006, LOC107811007, LOC107811009, LOC107811010, LOC107811017, LOC107811019, LOC107811021, LOC107811022, LOC107811023, LOC107811031, LOC107811033, LOC107811035, LOC107811038, LOC107811047, LOC107811051, LOC107811052, LOC107811056, LOC107811059, LOC107811063, LOC107811072, LOC107811073, LOC107811082, LOC107811083, LOC107811086,
LOC107811087, LOC107811089, LOC107811099, LOC107811109, LOC107811110, LOC107811111, LOC107811117, LOC107811122, LOC107811124, LOC107811127, LOC107811128, LOC107811129, LOC107811132, LOC107811134, LOC107811136, LOC107811137, LOC107811138, LOC107811139, LOC107811141, LOC107811146, LOC107811150, LOC107811152, LOC107811159, LOC107811163, LOC107811166,
LOC107811174, LOC107811178, LOC107811180, LOC107811182, LOC107811184, LOC107811185, LOC107811196, LOC107811200, LOC107811203, LOC107811207, LOC107811212, LOC107811213, LOC107811222, LOC107811223, LOC107811224, LOC107811231, LOC107811233, LOC107811234, LOC107811235, LOC107811238, LOC107811239, LOC107811245, LOC107811246, LOC107811247, LOC107811249,
LOC107811261, LOC107811265, LOC107811269, LOC107811270, LOC107811277, LOC107811305, LOC107811307, LOC107811323, LOC107811324, LOC107811333, LOC107811336, LOC107811339, LOC107811343, LOC107811346, LOC107811349, LOC107811354, LOC107811356, LOC107811357, LOC107811372, LOC107811375, LOC107811379, LOC107811380, LOC107811381, LOC107811383, LOC107811385,
LOC107811386, LOC107811392, LOC107811394, LOC107811396, LOC107811404, LOC107811406, LOC107811407, LOC107811418, LOC107811423, LOC107811427, LOC107811435, LOC107811437, LOC107811456, LOC107811460, LOC107811464, LOC107811473, LOC107811474, LOC107811477, LOC107811490, LOC107811491, LOC107811494, LOC107811497, LOC107811500, LOC107811505, LOC107811513,
LOC107811530, LOC107811537, LOC107811538, LOC107811544, LOC107811546, LOC107811549, LOC107811559, LOC107811564, LOC107811571, LOC107811574, LOC107811577, LOC107811580, LOC107811586, LOC107811587, LOC107811588, LOC107811598, LOC107811600, LOC107811601, LOC107811605, LOC107811606, LOC107811615, LOC107811619, LOC107811621, LOC107811622, LOC107811626,
LOC107811627, LOC107811628, LOC107811635, LOC107811639, LOC107811641, LOC107811642, LOC107811657, LOC107811659, LOC107811664, LOC107811665, LOC107811675, LOC107811678, LOC107811684, LOC107811688, LOC107811690, LOC107811691, LOC107811702, LOC107811705, LOC107811715, LOC107811722, LOC107811724, LOC107811725, LOC107811729, LOC107811733, LOC107811735,
LOC107811737, LOC107811739, LOC107811741, LOC107811742, LOC107811744, LOC107811750, LOC107811757, LOC107811761, LOC107811764, LOC107811767, LOC107811775, LOC107811778, LOC107811782, LOC107811785, LOC107811792, LOC107811806, LOC107811807, LOC107811808, LOC107811809, LOC107811820, LOC107811821, LOC107811822, LOC107811825, LOC107811826, LOC107811828,
LOC107811830, LOC107811834, LOC107811835, LOC107811836, LOC107811853, LOC107811857, LOC107811858, LOC107811863, LOC107811866, LOC107811867, LOC107811871, LOC107811873, LOC107811887, LOC107811895, LOC107811903, LOC107811904, LOC107811911, LOC107811917, LOC107811918, LOC107811919, LOC107811921, LOC107811929, LOC107811935, LOC107811937, LOC107811942,
LOC107811946, LOC107811952, LOC107811960, LOC107811961, LOC107811964, LOC107811965, LOC107811969, LOC107811972, LOC107811974, LOC107811978, LOC107811980, LOC107811981, LOC107811982, LOC107811985, LOC107811987, LOC107811994, LOC107811998, LOC107811999, LOC107812000, LOC107812002, LOC107812004, LOC107812006, LOC107812007, LOC107812008, LOC107812009,
LOC107812012, LOC107812017, LOC107812020, LOC107812021, LOC107812027, LOC107812028, LOC107812032, LOC107812033, LOC107812038, LOC107812044, LOC107812045, LOC107812047, LOC107812054, LOC107812055, LOC107812056, LOC107812058, LOC107812059, LOC107812061, LOC107812071, LOC107812072, LOC107812080, LOC107812086, LOC107812095, LOC107812100, LOC107812103,
LOC107812109, LOC107812113, LOC107812114, LOC107812116, LOC107812119, LOC107812128, LOC107812129, LOC107812133, LOC107812139, LOC107812141, LOC107812150, LOC107812154, LOC107812155, LOC107812162, LOC107812163, LOC107812164, LOC107812166, LOC107812171, LOC107812177, LOC107812178, LOC107812179, LOC107812181, LOC107812183, LOC107812186, LOC107812188,
LOC107812192, LOC107812197, LOC107812199, LOC107812200, LOC107812217, LOC107812232, LOC107812235, LOC107812238, LOC107812239, LOC107812240, LOC107812241, LOC107812242, LOC107812245, LOC107812249, LOC107812252, LOC107812256, LOC107812258, LOC107812262, LOC107812265, LOC107812266, LOC107812271, LOC107812273, LOC107812275, LOC107812284, LOC107812289,
LOC107812291, LOC107812292, LOC107812293, LOC107812294, LOC107812299, LOC107812300, LOC107812303, LOC107812306, LOC107812307, LOC107812311, LOC107812317, LOC107812320, LOC107812324, LOC107812327, LOC107812330, LOC107812331, LOC107812333, LOC107812334, LOC107812335, LOC107812338, LOC107812342, LOC107812344, LOC107812346, LOC107812347, LOC107812356,
LOC107812359, LOC107812362, LOC107812363, LOC107812364, LOC107812367, LOC107812375, LOC107812376, LOC107812379, LOC107812382, LOC107812383, LOC107812385, LOC107812386, LOC107812389, LOC107812400, LOC107812404, LOC107812407, LOC107812411, LOC107812416, LOC107812418, LOC107812430, LOC107812434, LOC107812435, LOC107812440, LOC107812442, LOC107812445,
LOC107812446, LOC107812447, LOC107812449, LOC107812453, LOC107812455, LOC107812458, LOC107812461, LOC107812462, LOC107812466, LOC107812472, LOC107812474, LOC107812476, LOC107812483, LOC107812484, LOC107812487, LOC107812497, LOC107812498, LOC107812499, LOC107812500, LOC107812503, LOC107812512, LOC107812514, LOC107812519, LOC107812520, LOC107812535,
LOC107812536, LOC107812540, LOC107812542, LOC107812544, LOC107812546, LOC107812554, LOC107812558, LOC107812559, LOC107812563, LOC107812567, LOC107812570, LOC107812572, LOC107812574, LOC107812583, LOC107812586, LOC107812588, LOC107812589, LOC107812595, LOC107812599, LOC107812611, LOC107812617, LOC107812619, LOC107812623, LOC107812629, LOC107812634,
LOC107812643, LOC107812645, LOC107812656, LOC107812657, LOC107812658, LOC107812659, LOC107812660, LOC107812661, LOC107812664, LOC107812667, LOC107812670, LOC107812679, LOC107812681, LOC107812688, LOC107812690, LOC107812697, LOC107812700, LOC107812705, LOC107812710, LOC107812714, LOC107812718, LOC107812721, LOC107812722, LOC107812727, LOC107812730,
LOC107812732, LOC107812741, LOC107812746, LOC107812751, LOC107812754, LOC107812756, LOC107812757, LOC107812760, LOC107812761, LOC107812765, LOC107812766, LOC107812767, LOC107812770, LOC107812778, LOC107812783, LOC107812788, LOC107812790, LOC107812792, LOC107812795, LOC107812796, LOC107812798, LOC107812803, LOC107812809, LOC107812814, LOC107812819,
LOC107812821, LOC107812827, LOC107812828, LOC107812832, LOC107812834, LOC107812836, LOC107812838, LOC107812839, LOC107812847, LOC107812854, LOC107812859, LOC107812860, LOC107812874, LOC107812877, LOC107812882, LOC107812888, LOC107812889, LOC107812894, LOC107812895, LOC107812897, LOC107812900, LOC107812904, LOC107812906, LOC107812913, LOC107812915,
LOC107812922, LOC107812925, LOC107812926, LOC107812929, LOC107812934, LOC107812935, LOC107812938, LOC107812940, LOC107812944, LOC107812947, LOC107812950, LOC107812952, LOC107812955, LOC107812957, LOC107812967, LOC107812970, LOC107812973, LOC107812975, LOC107812986, LOC107812987, LOC107812988, LOC107812994, LOC107812998, LOC107813000, LOC107813003,
LOC107813007, LOC107813014, LOC107813018, LOC107813020, LOC107813022, LOC107813034, LOC107813036, LOC107813037, LOC107813038, LOC107813042, LOC107813044, LOC107813047, LOC107813049, LOC107813062, LOC107813063, LOC107813065, LOC107813068, LOC107813070, LOC107813077, LOC107813083, LOC107813085, LOC107813088, LOC107813093, LOC107813096, LOC107813099,
LOC107813102, LOC107813104, LOC107813106, LOC107813109, LOC107813114, LOC107813115, LOC107813122, LOC107813124, LOC107813129, LOC107813130, LOC107813132, LOC107813135, LOC107813137, LOC107813139, LOC107813140, LOC107813143, LOC107813149, LOC107813150, LOC107813161, LOC107813164, LOC107813168, LOC107813174, LOC107813177, LOC107813181, LOC107813185,
LOC107813186, LOC107813189, LOC107813192, LOC107813193, LOC107813196, LOC107813197, LOC107813199, LOC107813200, LOC107813206, LOC107813207, LOC107813209, LOC107813211, LOC107813213, LOC107813221, LOC107813224, LOC107813226, LOC107813231, LOC107813240, LOC107813242, LOC107813243, LOC107813251, LOC107813258, LOC107813268, LOC107813269, LOC107813281,
LOC107813284, LOC107813286, LOC107813300, LOC107813306, LOC107813307, LOC107813310, LOC107813314, LOC107813318, LOC107813319, LOC107813321, LOC107813322, LOC107813327, LOC107813330, LOC107813342, LOC107813347, LOC107813349, LOC107813350, LOC107813353, LOC107813359, LOC107813372, LOC107813378, LOC107813380, LOC107813383, LOC107813384, LOC107813388,
LOC107813389, LOC107813390, LOC107813395, LOC107813398, LOC107813400, LOC107813401, LOC107813402, LOC107813411, LOC107813412, LOC107813418, LOC107813419, LOC107813428, LOC107813434, LOC107813443, LOC107813444, LOC107813446, LOC107813447, LOC107813451, LOC107813457, LOC107813458, LOC107813460, LOC107813471, LOC107813472, LOC107813476, LOC107813477,
LOC107813488, LOC107813498, LOC107813499, LOC107813501, LOC107813510, LOC107813511, LOC107813512, LOC107813526, LOC107813531, LOC107813539, LOC107813542, LOC107813547, LOC107813549, LOC107813550, LOC107813554, LOC107813559, LOC107813564, LOC107813570, LOC107813590, LOC107813595, LOC107813598, LOC107813603, LOC107813607, LOC107813610, LOC107813611
